CTP biosynthesis via de novo pathway in Sclerotinia borealis F-4128

Class: Pyrimidine metabolism. Proteins placed by automatic annotation (unreviewed entries).

Sub-pathway: CTP from UDP
Step 2 of 2: CTP synthase (glutamine hydrolyzing) (EC 6.3.4.2). Genes: SBOR_4117 (W9CHM8)
  UTP + L-glutamine + ATP + H2O = CTP + L-glutamate + ADP + phosphate + 2 H(+) [RHEA:26426]
